Inorganic Ion Transport and Metabolism in Enteractinococcus helveticum UASWS1574
Subsystem of EMBL GEMs Enteractinococcus helveticum UASWS1574, a genome-scale metabolic model of Enteractinococcus helveticum UASWS1574. It holds 28 reactions and 11 genes.
The model file names no subsystems; reactions are grouped by the subsystem or pathway that their identifiers have in BiGG, VMH, KEGG or MetaCyc, so a group may be only a fragment of its pathway.

1. Calcium (Ca+2) transport out via proton antiport (periplasm) (CA2t3pp)
   Calcium [cytosol] + H+ [periplasm] → H+ [cytosol] + Calcium [periplasm]
   Genes: WP_043058375.1

2. Copper (Cu+2) ABC transporter (periplasm) (CU2abcpp), EC 3.6.3.4
   ATP [cytosol] + Cu2+ [cytosol] + H2O [cytosol] → ADP [cytosol] + H+ [cytosol] + Phosphate [cytosol] + Cu2+ [periplasm]
   Genes: WP_043058372.1 or WP_043058373.1 or WP_082911830.1

3. Glycosyl transferase (ENTERGLCT1)
   Enterochelin + UDPglucose → H+ + UDP + Enterobactin monoglycosylated  (cytosol)

4. Glycosyl transferase (ENTERGLCT2)
   UDPglucose + Enterobactin monoglycosylated → H+ + UDP + Salmochelin-S4  (cytosol)

5. Iron (Fe+2) transport out via proton antiport (periplasm) (FE2t3pp)
   Fe2+ [cytosol] + H+ [periplasm] → H+ [cytosol] + Fe2+ [periplasm]
   Genes: WP_043057195.1

6. Ferroxidase (FEROpp), EC 1.16.3.1
   4 Fe2+ + 4 H+ + O2 → 4 Fe3+ + 2 H2O  (periplasm)
   Genes: WP_043057148.1

7. Enterochelin transport (secretion periplasm) (FEENTERtex)
   Enterochelin [periplasm] + H+ [periplasm] → H+ [cytosol] + Enterochelin [extracellular space]

8. Mercury (Hg+2) ABC transporter (periplasm) (HG2abcpp)
   ATP [cytosol] + H2O [cytosol] + Hg2+ [cytosol] → ADP [cytosol] + H+ [cytosol] + Phosphate [cytosol] + Hg2+ [periplasm]
   Genes: WP_043058372.1 or WP_082911830.1

9. Mercury (Hg+2) transport out via proton antiport (periplasm) (HG2t3pp)
   Hg2+ [cytosol] + H+ [periplasm] → H+ [cytosol] + Hg2+ [periplasm]
   Genes: WP_043057195.1

10. Potassium transport out via proton antiport (periplasm) (Kt3pp)
   Potassium [cytosol] + H+ [periplasm] → H+ [cytosol] + Potassium [periplasm]
   Genes: WP_043058375.1 or WP_043058444.1

11. Magnesium (Mg+2) ABC transporter (ubtake, periplasm) (MG2uabcpp), EC 3.6.3.2
   ATP [cytosol] + H2O [cytosol] + Magnesium [periplasm] → ADP [cytosol] + H+ [cytosol] + Magnesium [cytosol] + Phosphate [cytosol]
   Genes: WP_043058628.1 or WP_052504648.1 or WP_082911699.1

12. Manganese (Mn+2) transport out via proton antiport (periplasm) (MN2t3pp)
   Mn2+ [cytosol] + H+ [periplasm] → H+ [cytosol] + Mn2+ [periplasm]
   Genes: WP_043057195.1 or WP_043058052.1

13. Sodium transport out via proton antiport (cytoplasm to periplasm) (NAt3pp)
   Sodium [cytosol] + H+ [periplasm] → H+ [cytosol] + Sodium [periplasm]
   Genes: WP_043058375.1 or WP_043058444.1

14. Ammonia reversible transport (periplasm) (NH4tpp)
   Ammonium [periplasm] ⇌ Ammonium [cytosol]
   Genes: none (spontaneous)

15. O2 transport via diffusion (periplasm) (O2tpp)
   O2 [periplasm] ⇌ O2 [cytosol]
   Genes: none (spontaneous)

16. Salmochelin S4 transport secretion periplasm (SALCHS4tex)
   H+ [periplasm] + Salmochelin-S4 [periplasm] → H+ [cytosol] + Salmochelin-S4 [extracellular space]

17. Cadmium (Cd+2) ABC transporter (periplasm) (CD2abcpp), EC 3.6.3.46
   ATP [cytosol] + Cadmium [cytosol] + H2O [cytosol] → ADP [cytosol] + H+ [cytosol] + Phosphate [cytosol] + Cadmium [periplasm]
   Genes: WP_043058372.1 or WP_082911830.1

18. Cadmium (+2) transport in via permease (no H+) (CD2tpp)
   Cadmium [periplasm] → Cadmium [cytosol]

19. Cadmium (Cd+2) transport out via proton antiport (periplasm) (CD2t3pp)
   Cadmium [cytosol] + H+ [periplasm] → H+ [cytosol] + Cadmium [periplasm]
   Genes: WP_043057195.1 or WP_043058052.1

20. Cobalt (Co+2) ABC transporter (periplasm) (COBALT2abcpp)
   ATP [cytosol] + Co2+ [cytosol] + H2O [cytosol] → ADP [cytosol] + H+ [cytosol] + Phosphate [cytosol] + Co2+ [periplasm]
   Genes: WP_043058372.1 or WP_082911830.1

21. Cobalt transport in via permease (no H+) (COBALT2tpp)
   Co2+ [periplasm] → Co2+ [cytosol]

22. Cobalt (Co+2) transport out via proton antiport (periplasm) (COBALT2t3pp)
   Co2+ [cytosol] + H+ [periplasm] → H+ [cytosol] + Co2+ [periplasm]
   Genes: WP_043057195.1 or WP_043058052.1

23. Nickle (Ni+2) ABC transporter (periplasm) (NI2abcpp), EC 3.6.3.24
   ATP [cytosol] + H2O [cytosol] + Nickel [cytosol] → ADP [cytosol] + H+ [cytosol] + Phosphate [cytosol] + Nickel [periplasm]
   Genes: WP_043058372.1 or WP_082911830.1

24. Nickel (+2) transport in via permease (no H+) (NI2tpp)
   Nickel [periplasm] → Nickel [cytosol]

25. Nickle (Ni+2) transport out via proton antiport (periplasm) (NI2t3pp)
   Nickel [cytosol] + H+ [periplasm] → H+ [cytosol] + Nickel [periplasm]
   Genes: WP_043057195.1 or WP_043058052.1

26. Zinc (Zn+2) ABC transporter, efflux (periplasm) (ZN2abcpp), EC 3.6.3.5
   ATP [cytosol] + H2O [cytosol] + Zinc [cytosol] → ADP [cytosol] + H+ [cytosol] + Phosphate [cytosol] + Zinc [periplasm]
   Genes: WP_043058372.1 or WP_082911830.1

27. Zinc transport in via permease (no H+) (ZN2tpp)
   Zinc [periplasm] → Zinc [cytosol]

28. Zinc (Zn+2) transport out via proton antiport (periplasm) (ZN2t3pp)
   Zinc [cytosol] + H+ [periplasm] → H+ [cytosol] + Zinc [periplasm]
   Genes: WP_043057195.1 or WP_043058052.1